# Benzoate degradation - Stenotrophomonas acidaminiphila
KEGG pathway sacz00362
Organism: Stenotrophomonas acidaminiphila (Prokaryotes > Bacteria > other Gammaproteobacteria > Stenotrophomonas)
The steps and any description are KEGG's general ones. This genome's genes are matched to them by orthology.
Class: Metabolism > Xenobiotics biodegradation and metabolism

Reactions:
- 2-Hydroxy-2,4-pentadienoate => 4-Hydroxy-2-oxopentanoate. 2-Hydroxy-2,4-pentadienoate + H2O <=> 4-Hydroxy-2-oxopentanoate (R02601, EC 4.2.1.80). Catalysed by 2-keto-4-pentenoate hydratase: mhpD (AOT14_00290).
- 3-Oxoadipyl-CoA => Succinyl-CoA + Acetyl-CoA. Succinyl-CoA + Acetyl-CoA <=> CoA + 3-Oxoadipyl-CoA (R00829, EC 2.3.1.16). Catalysed by acetyl-CoA acyltransferase: AOT14_21760.
- 3,4-Dihydroxybenzoate => 3-Carboxy-cis,cis-muconate. 3,4-Dihydroxybenzoate + Oxygen <=> 3-Carboxy-cis,cis-muconate (R01631, EC 1.13.11.3). Catalysed by protocatechuate 3,4-dioxygenase, beta subunit: AOT14_20720.
- 3-Hydroxypimeloyl-CoA => 3-Oxopimeloyl-CoA. 3-Hydroxypimeloyl-CoA + NAD+ <=> 3-Oxopimeloyl-CoA + NADH + H+ (R05305, EC 1.1.1.35). Catalysed by 3-hydroxyacyl-CoA dehydrogenase / enoyl-CoA hydratase / 3-hydroxybutyryl-CoA epimerase: AOT14_12840; 3-hydroxyacyl-CoA dehydrogenase: fadB (AOT14_21750).
- 3-Oxopimeloyl-CoA => Glutaryl-CoA. 3-Oxopimeloyl-CoA + CoA <=> Glutaryl-CoA + Acetyl-CoA (R05586, EC 2.3.1.16). Catalysed by acetyl-CoA acyltransferase: AOT14_21760.
- Glutaryl-CoA => Crotonoyl-CoA. Glutaryl-CoA + Electron-transferring flavoprotein <=> Crotonoyl-CoA + Reduced electron-transferring flavoprotein + CO2 (R02488, EC 1.3.8.6). Catalysed by glutaryl-CoA dehydrogenase: gcdH (AOT14_35220).
- Crotonoyl-CoA => (S)-3-Hydroxybutanoyl-CoA. (S)-3-Hydroxybutanoyl-CoA <=> Crotonoyl-CoA + H2O (R03026, EC 4.2.1.17). Catalysed by 3-hydroxyacyl-CoA dehydrogenase / enoyl-CoA hydratase / 3-hydroxybutyryl-CoA epimerase: AOT14_12840.
- Acetoacetyl-CoA => Acetyl-CoA. 2 Acetyl-CoA <=> CoA + Acetoacetyl-CoA (R00238, EC 2.3.1.16, 2.3.1.9). Catalysed by acetyl-CoA C-acetyltransferase: fadI_1 (AOT14_04110), fadI_2 (AOT14_05220), AOT14_13150; acetyl-CoA acyltransferase: AOT14_21760.
